A KEGG organism pathway
Organism: Jatrophihabitans sp. GAS493 (Prokaryotes > Bacteria > Actinomycetota > Jatrophihabitans)
The steps and any description are KEGG's general ones. This genome's genes are matched to them by orthology.
Only part of this genome's gene assignments is listed here.

## Reactions
- Anthraniloyl-CoA => 2-Methylquinolin-4-ol. Anthraniloyl-CoA + 2 Malonyl-CoA <=> 2-Methylquinolin-4-ol + 3 CO2 + 3 CoA (R12049, EC 2.3.1.-). Catalysed by acyl carrier protein: SAMN05892883_4226.

The pathway described above: Biosynthesis of various antibiotics - Jatrophihabitans sp. GAS493
KEGG pathway jat00998
Class: Metabolism > Biosynthesis of other secondary metabolites
